Organism: Macaca mulatta

Receptors in cell-cell communication lists:
1. ADGRD1: listed by ConnectomeDB2025; inferred from the human pair; PMID 37354459

Ligand: PTK7